Heme biosynthesis in Miniphocaeibacter halophilus AMB 01

Genome GCF_016458825.1 (Tissierellia); 3 of 14 orthologous groups present.

- GlnS, Glutamyl-tRNA synthetase (COG0008; EC 6.1.1.17): JFY71_RS03070 (WP_243661580.1, 491 aa)
  tRNA(Glu) + L-glutamate + ATP = L-glutamyl-tRNA(Glu) + AMP + diphosphate
- HemN, Coproporphyrinogen III oxidase, SAM-dependent (COG0635; EC 1.3.98.3): JFY71_RS02735 (WP_243661516.1, 477 aa), JFY71_RS10215 (WP_243660685.1, 381 aa)
  coproporphyrinogen III + 2 S-adenosyl-L-methionine = protoporphyrinogen IX + 2 5'-deoxyadenosine + 2 L-methionine + 2 CO2
- FldA, Protoporphyrinogen IX dehydrogenase (menaquionone) (COG0716; EC 1.3.5.3): JFY71_RS02825 (WP_243661533.1, 254 aa), JFY71_RS06315 (WP_243659975.1, 150 aa), JFY71_RS11200 (WP_243660863.1, 141 aa)
  protoporphyrinogen IX + 3 a quinone = protoporphyrin IX + 3 a quinol
Not found in this genome: HemA (COG0373), HemL (COG0001), HemB (COG0113), HemC (COG0181), HemD (COG1587), HemE (COG0407), HemF (COG0408), HemY (COG1232), HemJ (COG1981), HemH (COG0276), CysG2 (COG1648)
